Bacteriochlorophyll biosynthesis (light-independent) in Blastochloris viridis

Class: Porphyrin-containing compound metabolism. Proteins placed by automatic annotation (unreviewed entries).

Member: ferredoxin:protochlorophyllide reductase (ATP-dependent) (EC 1.3.7.7). Genes: bchB (BVIRIDIS_00150, A0A0H5B838), bchN (BVIRIDIS_00140, A0A0H5BDF8), bchL (BVIRIDIS_00170, A0A0P0JIN7)
  chlorophyllide a + oxidized 2[4Fe-4S]-[ferredoxin] + 2 ADP + 2 phosphate = protochlorophyllide a + reduced 2[4Fe-4S]-[ferredoxin] + 2 ATP + 2 H2O [RHEA:28202]
